Protein biosynthesis > ribosome biogenesis > large ribosomal subunit (LSU) > LSU proteome > component RPL27a
Pisum sativum, MapMan bin assignment (PLAZA 5.0)

Identifier: 17.1.2.1.28
Parent bin: Protein biosynthesis > ribosome biogenesis > large ribosomal subunit (LSU) > LSU proteome

Genes assigned to this bin (5):
Psat0s277g0040, Psat5g116040, Psat2g086840, Psat4g116760, Psat4g202680
